Organism: Shouchella lehensis G1. Proteins placed by automatic annotation (unreviewed entries).

Sub-pathway: L-kynurenine from L-tryptophan
Step 1 of 2: tryptophan 2,3-dioxygenase (EC 1.13.11.11). Genes: kynA (BleG1_1689, A0A060LVN5)
  L-tryptophan + O2 = N-formyl-L-kynurenine [RHEA:24536]
Step 2 of 2: arylformamidase (EC 3.5.1.9). Genes: kynB (BleG1_1690, A0A060M130)
  N-formyl-L-kynurenine + H2O = L-kynurenine + formate + H(+) [RHEA:13009]

Pathway: L-tryptophan degradation via kynurenine pathway (amino-acid degradation) in Shouchella lehensis G1.
